One subsystem of ecModel_batch_improved (Yeast-Species-GEMs, ec_Schizosaccharomyces_pombe_GEM), a genome-scale metabolic model of Schizosaccharomyces pombe: 39 reactions and 17 genes.

1. alpha-glucosidase (arm)
   H2O + maltose -> pmet_r_0198  (cytoplasm)
   Genes: MALT_SCHPO or YAJ1_SCHPO or AGLU_SCHPO or YFZB_SCHPO

2. alpha-glucosidase (No1)
   pmet_r_0198 + 3.9179e-07 prot_Q9P6J3 -> 2 D-glucose  (cytoplasm)
   Genes: MALT_SCHPO

3. hexokinase (D-glucose:ATP) (arm)
   ATP + D-glucose -> pmet_r_0534  (cytoplasm)
   Genes: HXK2_SCHPO or HXK1_SCHPO

4. hexokinase (D-glucose:ATP) (No1)
   pmet_r_0534 + 0.00016633 prot_P50521 -> ADP + D-glucose 6-phosphate + H+  (cytoplasm)
   Genes: HXK2_SCHPO

5. phosphoglucomutase (No1)
   D-glucose 6-phosphate + 0.00037538 prot_O74374 -> D-glucose 1-phosphate  (cytoplasm)
   Genes: PGM_SCHPO

6. UTP-glucose-1-phosphate uridylyltransferase (arm)
   D-glucose 1-phosphate + H+ + UTP -> pmet_r_1084  (cytoplasm)
   Genes: UGPA1_SCHPO or UGPA2_SCHPO

7. UTP-glucose-1-phosphate uridylyltransferase (No1)
   pmet_r_1084 + 6.9444e-06 prot_P78811 -> diphosphate + UDP-D-glucose  (cytoplasm)
   Genes: UGPA1_SCHPO

8. UDPglucose 4-epimerase (arm)
   UDP-D-glucose -> pmet_r_1070  (cytoplasm)
   Genes: UGE1_SCHPO or GAL10_SCHPO

9. UDPglucose 4-epimerase (No1)
   pmet_r_1070 + 9.5129e-07 prot_Q9Y7X5 -> UDP-D-galactose  (cytoplasm)
   Genes: UGE1_SCHPO

10. UDPglucose 4-epimerase (reversible) (arm)
   UDP-D-galactose -> pmet_r_1070_REV  (cytoplasm)
   Genes: UGE1_SCHPO or GAL10_SCHPO

11. UDPglucose 4-epimerase (reversible) (No1)
   9.5129e-07 prot_Q9Y7X5 + pmet_r_1070_REV -> UDP-D-glucose  (cytoplasm)
   Genes: UGE1_SCHPO

12. UDPglucose--hexose-1-phosphate uridylyltransferase (No1)
   alpha-D-galactose 1-phosphate + UDP-D-glucose + 2.8144e-07 prot_Q9HDU5 -> D-glucose 1-phosphate + UDP-D-galactose  (cytoplasm)
   Genes: GAL7_SCHPO

13. phosphoglucomutase (reversible) (No1)
   D-glucose 1-phosphate + 0.00037538 prot_O74374 -> D-glucose 6-phosphate  (cytoplasm)
   Genes: PGM_SCHPO

14. UDPglucose--hexose-1-phosphate uridylyltransferase (reversible) (No1)
   D-glucose 1-phosphate + UDP-D-galactose + 2.8144e-07 prot_Q9HDU5 -> alpha-D-galactose 1-phosphate + UDP-D-glucose  (cytoplasm)
   Genes: GAL7_SCHPO

15. galactose-1-phosphate uridylyltransferase (No1)
   alpha-D-galactose 1-phosphate + H+ + UTP + 2.8144e-07 prot_Q9HDU5 -> diphosphate + UDP-D-galactose  (cytoplasm)
   Genes: GAL7_SCHPO

16. UTP-glucose-1-phosphate uridylyltransferase (reversible) (arm)
   diphosphate + UDP-D-glucose -> pmet_r_1084_REV  (cytoplasm)
   Genes: UGPA1_SCHPO or UGPA2_SCHPO

17. UTP-glucose-1-phosphate uridylyltransferase (reversible) (No1)
   4.3745e-05 prot_P78811 + pmet_r_1084_REV -> D-glucose 1-phosphate + H+ + UTP  (cytoplasm)
   Genes: UGPA1_SCHPO

18. UTP-glucose-1-phosphate uridylyltransferase (reversible) (No2)
   4.3745e-05 prot_O59819 + pmet_r_1084_REV -> D-glucose 1-phosphate + H+ + UTP  (cytoplasm)
   Genes: UGPA2_SCHPO

19. UDPglucose 4-epimerase (reversible) (No2)
   1.0684e-07 prot_Q9HDU3 + pmet_r_1070_REV -> UDP-D-glucose  (cytoplasm)
   Genes: GAL10_SCHPO

20. UDPglucose 4-epimerase (No2)
   pmet_r_1070 + 1.0684e-07 prot_Q9HDU3 -> UDP-D-galactose  (cytoplasm)
   Genes: GAL10_SCHPO

21. UTP-glucose-1-phosphate uridylyltransferase (No2)
   pmet_r_1084 + 6.9444e-06 prot_O59819 -> diphosphate + UDP-D-glucose  (cytoplasm)
   Genes: UGPA2_SCHPO

22. hexokinase (D-glucose:ATP) (No2)
   0.00016633 prot_Q09756 + pmet_r_0534 -> ADP + D-glucose 6-phosphate + H+  (cytoplasm)
   Genes: HXK1_SCHPO

23. alpha-glucosidase (No2)
   pmet_r_0198 + 3.9179e-07 prot_Q09901 -> 2 D-glucose  (cytoplasm)
   Genes: YAJ1_SCHPO

24. alpha-glucosidase (No3)
   pmet_r_0198 + 3.9179e-07 prot_Q9C0Y4 -> 2 D-glucose  (cytoplasm)
   Genes: AGLU_SCHPO

25. alpha-glucosidase (No4)
   pmet_r_0198 + 3.9179e-07 prot_Q9URX4 -> 2 D-glucose  (cytoplasm)
   Genes: YFZB_SCHPO

26. galactokinase (No1)
   ATP + D-galactose + 4.9781e-06 prot_Q9HDU2 -> ADP + alpha-D-galactose 1-phosphate + H+  (cytoplasm)
   Genes: GAL1_SCHPO

27. hexokinase (D-fructose:ATP) (No1)
   ATP + D-fructose + 4.4587e-06 prot_Q09756 -> ADP + D-fructose 6-phosphate + H+  (cytoplasm)
   Genes: HXK1_SCHPO

28. phosphofructokinase (No1)
   ATP + D-fructose 6-phosphate + 7.7809e-07 prot_O42938 -> ADP + D-fructose 1,6-bisphosphate + H+  (cytoplasm)
   Genes: PFKA_SCHPO

29. hexokinase (D-mannose:ATP) (No1)
   ATP + D-mannose + 4.4587e-06 prot_Q09756 -> ADP + D-mannose 6-phosphate + H+  (cytoplasm)
   Genes: HXK1_SCHPO

30. phosphofructokinase (s7p) (No1)
   ATP + sedoheptulose 7-phosphate + 7.7809e-07 prot_O42938 -> ADP + H+ + sedoheptulose 1,7-bisphosphate  (cytoplasm)
   Genes: PFKA_SCHPO

31. sucrose hydrolyzing enxyme (arm)
   H2O + sucrose -> pmet_r_1024  (extracellular)
   Genes: INVX_SCHPO or INV1_SCHPO

32. sucrose hydrolyzing enxyme (No1)
   pmet_r_1024 [extracellular] + 8.0985e-08 prot_O42878 [cytoplasm] -> D-fructose [extracellular] + D-glucose [extracellular]
   Genes: INVX_SCHPO

33. sucrose hydrolyzing enxyme (No2)
   pmet_r_1024 [extracellular] + 8.0985e-08 prot_O59852 [cytoplasm] -> D-fructose [extracellular] + D-glucose [extracellular]
   Genes: INV1_SCHPO

34. phosphopentomutase (arm)
   alpha-D-ribose 1-phosphate(2-) -> pmet_r_0907  (cytoplasm)
   Genes: PGM_SCHPO or PGM3_SCHPO

35. phosphopentomutase (No1)
   0.00037538 prot_O74374 + pmet_r_0907 -> ribose-5-phosphate  (cytoplasm)
   Genes: PGM_SCHPO

36. phosphopentomutase (reversible) (arm)
   ribose-5-phosphate -> pmet_r_0907_REV  (cytoplasm)
   Genes: PGM_SCHPO or PGM3_SCHPO

37. phosphopentomutase (reversible) (No1)
   0.00037538 prot_O74374 + pmet_r_0907_REV -> alpha-D-ribose 1-phosphate(2-)  (cytoplasm)
   Genes: PGM_SCHPO

38. phosphopentomutase (reversible) (No2)
   1.6057e-06 prot_O74478 + pmet_r_0907_REV -> alpha-D-ribose 1-phosphate(2-)  (cytoplasm)
   Genes: PGM3_SCHPO

39. phosphopentomutase (No2)
   pmet_r_0907 + 1.6057e-06 prot_O74478 -> ribose-5-phosphate  (cytoplasm)
   Genes: PGM3_SCHPO

Genes: MALT_SCHPO, YAJ1_SCHPO, AGLU_SCHPO, YFZB_SCHPO, GAL1_SCHPO, GAL7_SCHPO, HXK1_SCHPO, HXK2_SCHPO, PFKA_SCHPO, PGM_SCHPO, PGM3_SCHPO, INVX_SCHPO, INV1_SCHPO, UGE1_SCHPO, GAL10_SCHPO, UGPA1_SCHPO, UGPA2_SCHPO

Subsystem: Galactose metabolism